Proteasomal Pup-dependent pathway in Actinomadura rudentiformis

Class: Protein degradation. Proteins placed by automatic annotation (unreviewed entries).

Other members. Genes: pafA (F8566_34365, A0A6H9YM94), pup (F8566_14460, A0A6H9YN54), pafA (F8566_14485, A0A6H9YP75), prcB (F8566_14475, A0A6H9YTK7), prcA (F8566_14480, A0A6H9YUA7), prcB (F8566_13900, A0A6H9Z2B6)
